Organism: Mycolicibacterium insubricum. Proteins placed by automatic annotation (unreviewed entries).

Sub-pathway: carbamoyl phosphate from L-arginine
Step 1 of 2: arginine deiminase (EC 3.5.3.6). Genes: arcA (BST26_03560, A0A1X0DL46)
  L-arginine + H2O = L-citrulline + NH4(+) [RHEA:19597]

Pathway: L-arginine degradation via ADI pathway (amino-acid degradation) in Mycolicibacterium insubricum.
